# Cobalamin transport and metabolism - Phycisphaera mikurensis
KEGG pathway phm04980
Organism: Phycisphaera mikurensis (Prokaryotes > Bacteria > Planctomycetota > Phycisphaera)
Projected from a reference pathway through KEGG orthologs, so not all of it need apply to this organism.
Class: Organismal Systems > Digestive system

Interactions and regulation (reference wiring, genes placed by orthology):
Key: -> activation, -| inhibition, => induced expression, =| repressed expression, --- binding, -+- dissociation, ..> indirect effect, -/- lost interaction, ... state change.
PSMK_25610 [MMAB] -> Cob(II)alamin (binding/association)

Genes:
PSMK_25610: cob(I)alamin adenosyltransferase [K00798; EC 2.5.1.17]
PSMK_14570: methionine synthase [K00548; EC 2.1.1.13]
PSMK_14580: methionine synthase [K00548; EC 2.1.1.13]
